Organism: Eragrostis curvula
Source: MapMan bin assignment (PLAZA 5.0)

Genes assigned to this bin (1):
- EJB05_20210

MapMan bin: Multi-process regulation > pyrophosphate homeostasis > plastidial pyrophosphatase
Identifier: 27.6.2
Parent bin: Multi-process regulation > pyrophosphate homeostasis
